# Solute transport > carrier-mediated transport > APC superfamily > aromatic amino acid transporter (HAAAP)

Organism: Sequoiadendron giganteum
Source: MapMan bin assignment (PLAZA 5.0)

Genes assigned to this bin (7):
SEGI_02397, SEGI_04120, SEGI_12738, SEGI_16239, SEGI_26742, SEGI_29926, SEGI_40232

Identifier: 24.2.3.8
Parent bin: Solute transport > carrier-mediated transport > APC superfamily
